Organism: Arthrobacter subterraneus. Proteins placed by automatic annotation (unreviewed entries).

Sub-pathway: iminoaspartate from L-aspartate (oxidase route)
Step 1 of 1: L-aspartate oxidase (EC 1.4.3.16). Genes: SAMN04488693_103141 (A0A1G8FNZ1)
  L-aspartate + O2 = iminosuccinate + H2O2 [RHEA:25876]

Sub-pathway: nicotinate D-ribonucleotide from nicotinate
Step 1 of 1: nicotinate phosphoribosyltransferase (EC 6.3.4.21). Genes: SAMN04488693_103162 (A0A1G8FRA3)
  5-phospho-alpha-D-ribose 1-diphosphate + nicotinate + ATP + H2O = nicotinate beta-D-ribonucleotide + ADP + phosphate + diphosphate [RHEA:36163]

Sub-pathway: quinolinate from L-kynurenine
Step 2 of 3: kynureninase (EC 3.7.1.3). Genes: SAMN04488693_102174 (A0A1G8EN79)
  3-hydroxy-L-kynurenine + H2O = 3-hydroxyanthranilate + L-alanine + H(+) [RHEA:25143]
  L-kynurenine + H2O = anthranilate + L-alanine + H(+) [RHEA:16813]

Sub-pathway: quinolinate from iminoaspartate
Step 1 of 1: quinolinate synthase (EC 2.5.1.72). Genes: nadA (SAMN04488693_103142, A0A1G8FP05)
  iminosuccinate + dihydroxyacetone phosphate = quinolinate + phosphate + 2 H2O + H(+) [RHEA:25888]

Sub-pathway: nicotinate D-ribonucleotide from quinolinate
Step 1 of 1: nicotinate-nucleotide diphosphorylase (carboxylating) (EC 2.4.2.19). Genes: SAMN04488693_103140 (A0A1G8FNV7)
  nicotinate beta-D-ribonucleotide + CO2 + diphosphate = quinolinate + 5-phospho-alpha-D-ribose 1-diphosphate + 2 H(+) [RHEA:12733]

Sub-pathway: deamido-NAD(+) from nicotinate D-ribonucleotide
Step 1 of 1: nicotinate-nucleotide adenylyltransferase (EC 2.7.7.18). Genes: nadD (SAMN04488693_10997, A0A1G8JR56)
  nicotinate beta-D-ribonucleotide + ATP + H(+) = deamido-NAD(+) + diphosphate [RHEA:22860]

Sub-pathway: NAD(+) from deamido-NAD(+) (ammonia route)
Step 1 of 1: NAD(+) synthase (EC 6.3.1.5). Genes: nadE (SAMN04488693_11661, A0A1G8M6V1)
  deamido-NAD(+) + NH4(+) + ATP = AMP + diphosphate + NAD(+) + H(+) [RHEA:21188]

Pathway: NAD(+) biosynthesis (cofactor biosynthesis) in Arthrobacter subterraneus.
